A KEGG organism pathway
Organism: Vitreoscilla filiformis (Prokaryotes > Bacteria > Betaproteobacteria > Vitreoscilla)
Derived from the reference map by orthology, which does not show that the pathway is active here.

Genes:
* VITFI_RNF0012: 16S ribosomal RNA [K01977]
* VITFI_RNF0017: 16S ribosomal RNA [K01977]
* VITFI_RNF0009: 23S ribosomal RNA [K01980]
* VITFI_RNF0014: 23S ribosomal RNA [K01980]
* VITFI_RNF0008: 5S ribosomal RNA [K01985]
* VITFI_RNF0013: 5S ribosomal RNA [K01985]
* VITFI_CDS2408: 30S ribosomal protein S1 [K02945]
* VITFI_CDS2297: 30S ribosomal protein S2 [K02967]
* VITFI_CDS1246: 30S ribosomal protein S3 [K02982]
* VITFI_CDS1266: 30S ribosomal protein S4 [K02986]
* VITFI_CDS1259: 30S ribosomal protein S5 [K02988]
* VITFI_CDS2087: 30S ribosomal protein S6 [K02990]
* VITFI_CDS1236: 30S ribosomal protein S7 [K02992]
* VITFI_CDS1256: 30S ribosomal protein S8 [K02994]
* VITFI_CDS1404: 30S ribosomal protein S9 [K02996]
* VITFI_CDS1239: 30S ribosomal protein S10 [K02946]
* VITFI_CDS1265: 30S ribosomal protein S11 [K02948]
* VITFI_CDS1235: 30S ribosomal protein S12 [K02950]
* VITFI_CDS1264: 30S ribosomal protein S13 [K02952]
* VITFI_CDS1255: 30S ribosomal protein S14 [K02954]
* VITFI_CDS1945: 30S ribosomal protein S15 [K02956]
* VITFI_CDS2531: 30S ribosomal protein S16 [K02959]
* VITFI_CDS1249: 30S ribosomal protein S17 [K02961]
* VITFI_CDS2085: 30S ribosomal protein S18 [K02963]
* VITFI_CDS1244: 30S ribosomal protein S19 [K02965]
* VITFI_CDS2543: 30S ribosomal protein S20 [K02968]
* VITFI_CDS2578: 30S ribosomal protein S21 [K02970]
* VITFI_CDS0790: 50S ribosomal protein L1 [K02863]
* VITFI_CDS1243: 50S ribosomal protein L2 [K02886]
* VITFI_CDS1240: 50S ribosomal protein L3 [K02906]
* VITFI_CDS1241: 50S ribosomal protein L4 [K02926]
* VITFI_CDS1254: 50S ribosomal protein L5 [K02931]
* VITFI_CDS1257: 50S ribosomal protein L6 [K02933]
* VITFI_CDS2084: 50S ribosomal protein L9 [K02939]
* VITFI_CDS0792: 50S ribosomal protein L10 [K02864]
* VITFI_CDS0789: 50S ribosomal protein L11 [K02867]
* VITFI_CDS0793: 50S ribosomal protein L7/L12 [K02935]
* VITFI_CDS1405: 50S ribosomal protein L13 [K02871]
* VITFI_CDS1252: 50S ribosomal protein L14 [K02874]
* VITFI_CDS1261: 50S ribosomal protein L15 [K02876]
* VITFI_CDS1247: 50S ribosomal protein L16 [K02878]
* VITFI_CDS1268: 50S ribosomal protein L17 [K02879]
* VITFI_CDS1258: 50S ribosomal protein L18 [K02881]
* VITFI_CDS2528: 50S ribosomal protein L19 [K02884]
* VITFI_CDS0256: 50S ribosomal protein L20 [K02887]
* VITFI_CDS3115: 50S ribosomal protein L21 [K02888]
* VITFI_CDS1245: 50S ribosomal protein L22 [K02890]
* VITFI_CDS1242: 50S ribosomal protein L23 [K02892]
* VITFI_CDS1253: 50S ribosomal protein L24 [K02895]
* VITFI_CDS2679: 50S ribosomal protein L25 [K02897]
* VITFI_CDS3114: 50S ribosomal protein L27 [K02899]
* VITFI_CDS2442: 50S ribosomal protein L28 [K02902]
* VITFI_CDS1248: 50S ribosomal protein L29 [K02904]
* VITFI_CDS1260: 50S ribosomal protein L30 [K02907]
* VITFI_CDS1826: 50S ribosomal protein L31 type B [K02909]
* VITFI_CDS0442: 50S ribosomal protein L32 [K02911]
* VITFI_CDS0073: 50S ribosomal protein L34 [K02914]
* VITFI_CDS0255: 50S ribosomal protein L35 [K02916]

This pathway is Ribosome - Vitreoscilla filiformis.
KEGG pathway vff03010
Class: Genetic Information Processing > Translation
